Organism: Populus trichocarpa
Source: PlantGSEA

Genes (2):
Potri.004G093600 Potri.004G112200

Gene set: KEGG_TRANSLATION_INITIATION_FACTOR_5
translation initiation factor 5
